Galactose metabolism - Amylibacter sp. IMCC11727
KEGG pathway amyl00052
Organism: Amylibacter sp. IMCC11727 (Prokaryotes > Bacteria > Alphaproteobacteria > Amylibacter)
The steps and any description are KEGG's general ones. This genome's genes are matched to them by orthology.
Only part of this genome's gene assignments is listed here.
Class: Metabolism > Carbohydrate metabolism

Reactions
- D-Galactose <=> alpha-D-Galactose (R10619, EC 5.1.3.3). Catalysed by aldose 1-epimerase: QBD29_07340.
- alpha-D-Glucose <=> alpha-D-Glucose 6-phosphate. ATP + alpha-D-Glucose <=> ADP + alpha-D-Glucose 6-phosphate (R01786, EC 2.7.1.2). Catalysed by glucokinase: QBD29_07305.
- Galactan => D-Galactose. Galactan + H2O <=> D-Galactose + Galactan (R01105, EC 3.2.1.23). Catalysed by beta-galactosidase: QBD29_04995.
- alpha-D-Galactosyl-(1->3)-1D-myo-inositol <=> D-Galactose + myo-Inositol. alpha-D-Galactosyl-(1->3)-1D-myo-inositol + H2O <=> myo-Inositol + D-Galactose (R01194, EC 3.2.1.22). Catalysed by alpha-galactosidase: QBD29_04970.
- Raffinose => Sucrose. Raffinose + H2O <=> D-Galactose + Sucrose (R01103, EC 3.2.1.22). Catalysed by alpha-galactosidase: QBD29_04970.
- Melibiose => D-Galactose + D-Glucose. Melibiose + H2O <=> D-Galactose + D-Glucose (R01101, EC 3.2.1.22). Catalysed by alpha-galactosidase: QBD29_04970.
- Stachyose => D-Galactose + Raffinose. Stachyose + H2O <=> Raffinose + D-Galactose (R03634, EC 3.2.1.22). Catalysed by alpha-galactosidase: QBD29_04970.
- D-Gal alpha 1->6D-Gal alpha 1->6D-Glucose => Melibiose + D-Galactose. D-Gal alpha 1->6D-Gal alpha 1->6D-Glucose + H2O <=> D-Galactose + Melibiose (R05549, EC 3.2.1.22). Catalysed by alpha-galactosidase: QBD29_04970.
- D-Glucose 1-phosphate <=> UDP-glucose. UTP + D-Glucose 1-phosphate <=> Diphosphate + UDP-glucose (R00289, EC 2.7.7.9). Catalysed by UTP--glucose-1-phosphate uridylyltransferase: galU (QBD29_01250).
- 3-beta-D-Galactosyl-sn-glycerol <=> Glycerol + D-Galactose. 3-beta-D-Galactosyl-sn-glycerol + H2O <=> D-Galactose + Glycerol (R01104, EC 3.2.1.22). Catalysed by alpha-galactosidase: QBD29_04970.
- Epimelibiose <=> D-Mannose + D-Galactose. Epimelibiose + H2O <=> D-Mannose + D-Galactose (R01329, EC 3.2.1.22). Catalysed by alpha-galactosidase: QBD29_04970.
- Melibiitol <=> D-Sorbitol + D-Galactose. Melibiitol + H2O <=> D-Sorbitol + D-Galactose (R02926, EC 3.2.1.22). Catalysed by alpha-galactosidase: QBD29_04970.
